Lysine biosynthesis in Lawsonia intracellularis PHE MN1 00
Subsystem of EMBL GEMs Lawsonia intracellularis PHE MN1 00, a genome-scale metabolic model of Lawsonia intracellularis PHE MN1 00. It holds 3 reactions and 1 gene.
The model file names no subsystems; reactions are grouped by the subsystem or pathway that their identifiers have in BiGG, VMH, KEGG or MetaCyc, so a group may be only a fragment of its pathway.

- Acetyl-CoA + H2O + 2,3,4,5-Tetrahydrodipicolinate => CoA + N-Acetyl-L-2-amino-6-oxopimelate in the cytosol. L-2,3,4,5-tetrahydrodipicolinate N2-acetyltransferase (EC 2.3.1.89), encoded by WP_011527307.1.
- L-Glutamate + N-Acetyl-L-2-amino-6-oxopimelate <=> 2-Oxoglutarate + N6-Acetyl-LL-2,6-diaminoheptanedioate in the cytosol. E N-acetyl-L,L-diaminopimelate aminotransferase (EC 2.6.1.-), no gene assigned.
- H2O + N6-Acetyl-LL-2,6-diaminoheptanedioate <=> LL-2,6-Diaminoheptanedioate + Acetate in the cytosol. N-acetyl-L,L-diaminopimelate deacetylase (EC 3.5.1.47), no gene assigned.